Organism: Helianthus annuus
Source: MapMan bin assignment (PLAZA 5.0)

Genes assigned to this bin (4):
HanXRQChr05g0146631 HanXRQChr05g0146901 HanXRQChr11g0322051 HanXRQChr12g0366661

MapMan bin: Solute transport > carrier-mediated transport > MFS superfamily > DHA-1 family > metal chelator transporter (TCR)
Identifier: 24.2.2.2.2
Parent bin: Solute transport > carrier-mediated transport > MFS superfamily > DHA-1 family
